DIMBOA-glucoside biosynthesis

Organism: Zea mays Ki3
Source: MaizeGDB_E2P2_Ki3 E2P2 pathway table (computationally predicted pathway/genome database)

Identifier: PWY-6950
Synonyms: DIMBOA biosynthesis
Pathway class: Phytoalexin Biosynthesis
Linked pathways: DIMBOA-β-D-glucoside -> S-adenosyl-L-methionine + DIMBOA-β-D-glucoside => H+ + HMDBOA-Glc + S-adenosyl-L-homocysteine; DIBOA-glucoside biosynthesis
Expected taxonomic range: Magnoliopsida
Expected taxonomic range: Magnoliopsida
References: PMID 18192444, 12359519, 19577780, 10804466, 12239364

Summary (from the reference record of this pathway):
General Background Benzoxazinoids were identified in the early 1960s as secondary metabolites of the grasses (including the major agricultural crops maize (Zea mays), wheat (Triticum aestivum), and rye (Secale cereale)) that function as natural pesticides and exhibit allelopathic properties [PMID 10804466]. Benzoxazinoids are synthesized in two subfamilies of the Poaceae and sporadically in single species of the dicots [PMID 19577780]. They play an important role in defense against pests such as insects, pathogenic fungi and bacteria. The most common benzoxazinoids are DIBOA and DIMBOA. Since the aglycone benzoxazinoids are autotoxic, they are stored in glucosylated forms that have reduced chemical reactivity [PMID 10804466]. The glucosides are stored in the vacuoles [PMID 12239364]. This allows the plants to store the toxic compounds in anticipation of pathogen attacks, prompting the suggestion to name these compounds "phytoanticipins". For the sythesis of DIBOA-β-D-glucoside, please see DIBOA-glucoside biosynthesis. About This Pathway While DIBOA is the main benzoxazinoid in some plants, including barley, in most other benzoxazinoid-producing plants, such as maize, DIBOA-β-D-glucoside is further converted to DIMBOA-β-D-glucoside [PMID 19577780] by a two-step hydroxylation/methylation at position C7, catalyzed by Bx6 and Bx7, respectively [PMID 18192444]. In addition, DIMBOA-β-D-glucoside has been reported to be further methylated in maize into HMDBOA-glucoside [PMID 12359519]. HMDBOA-glucoside is relatively lipophilic amongst benzoxazinoid glucosides, a property that may affect its absorption by pathogens at the site of interaction [PMID 12359519]. A number of defense reaction elicitors (chitin and chitosan fragments, heavy metal ions such as copper and jasmonic acid) have been shown to lead to the production of HDMBOA-glucoside in wheat, maize and Job's Tears plants [PMID 11314951, 12359519].

Reaction steps:
1. DIBOA-β-D-glucoside + dioxygen + 2-oxoglutarate => TRIBOA-β-D-glucoside + succinate + CO2 (EC 1.14.11.59; RXN-6685)
   no enzyme is linked to this step in the database
2. S-adenosyl-L-methionine + TRIBOA-β-D-glucoside => DIMBOA-β-D-glucoside + S-adenosyl-L-homocysteine + H+ (EC 2.1.1.241; RXN-6687)
   enzyme: 2,4,7-trihydroxy-1,4-benzoxazin-3-one-glucoside 7-O-methyltransferase, encoded by Zm00029ab175510, Zm00029ab175530

Genes (2): Zm00029ab175510, Zm00029ab175530
